Organism: Cardamine hirsuta
Source: MapMan bin assignment (PLAZA 5.0)

Genes assigned to this bin (2):
- CARHR028330
- CARHR028290

MapMan bin: Protein biosynthesis > organelle machinery > plastidial ribosome > large ribosomal subunit proteome > component psRPL34
Identifier: 17.7.2.1.29
Parent bin: Protein biosynthesis > organelle machinery > plastidial ribosome > large ribosomal subunit proteome
